Clusters of the STRING functional association network
Organism: Providencia rettgeri
Each line gives the genes, then the name.

pdhR_1, por_1, uxaA_1, lutR_1, rhmD, garP, APC11944.1, ydfH, yjjN, yjjM, uxaB, siaP, siaT_1, APC12470.1, siaT_2, pdhR_2, yteR, kduD_2, kduI, lldR_2, uxaA_2, lutR_3, exuT_2, uxuA, por_3, uxaC -> This entry represents the C-terminal ligand binding domain of many members of the GntR family. This domain probably binds to a range of effector molecules that regulate the transcription of genes through the action of the N-terminal DNA-binding ..., and Pentose and glucuronate interconversions
por_1, uxaA_1, yjjN, yjjM, uxaB, siaP, siaT_1, APC12470.1, siaT_2, yteR, kduD_2, kduI, uxaA_2, uxuA, por_3, uxaC -> Pentose and glucuronate interconversions, and Tripartite ATP-independent periplasmic transporter, DctM component
por_1, uxaA_1, uxaB, uxaA_2, uxuA, por_3, uxaC -> Uronic acid metabolic process, and UxaA/GarD, SAF domain
yjjN, yjjM, siaP, siaT_1, APC12470.1, siaT_2 -> Mixed, incl. Tripartite ATP-independent periplasmic transporter, DctM component, and L-threonine catabolic process to glycine
pdhR_1, lutR_1, rhmD, garP, APC11944.1, ydfH, pdhR_2, lldR_2, lutR_3, exuT_2 -> This entry represents the C-terminal ligand binding domain of many members of the GntR family. This domain probably binds to a range of effector molecules that regulate the transcription of genes through the action of the N-terminal DNA-binding ..., and Pectin metabolic process
pdhR_1, lutR_1, ydfH, pdhR_2, lldR_2 -> This entry represents the C-terminal ligand binding domain of many members of the GntR family. This domain probably binds to a range of effector molecules that regulate the transcription of genes through the action of the N-terminal DNA-binding ...
iclR_1, codB_1, ramA_1, kdgR_1, APC10958.1, kdgR_2, kdgR_3, kdgR_4, kipA, APC12300.1, pxpA, APC12302.1, iclR_2, kipR, pcaR -> Bacterial transcriptional regulator, and Cytosine permease
iclR_1, kdgR_2, kdgR_3, kdgR_4, iclR_2, kipR, pcaR -> Bacterial transcriptional regulator
lexA_1, recA, sulA, dinB_2, lexA_2, recN -> Mixed, incl. Peptidase S24, LexA-like, and UmuC domain
pitA, fucP, APC10237.1, yajR, proP_3, yagE, rhmT_1, proP_4, lacY, uhpC_1, uhpC_2, iolT, glpT, dgoD, rhmT_2, ttuB_3, exuT_1 -> Major Facilitator Superfamily, and MFS_1 like family
proP_3, yagE, rhmT_1, proP_4, uhpC_1, uhpC_2, iolT, dgoD, rhmT_2, ttuB_3, exuT_1 -> Major Facilitator Superfamily
yagE, rhmT_1, uhpC_1, uhpC_2, ttuB_3, exuT_1 -> Mixed, incl. Schiff base-forming aldolase, active site, and Sugar phosphate transporter
pitA, fucP, APC10237.1, yajR, lacY, glpT -> Mixed, incl. Carbohydrate:proton symporter activity, and Galactose mutarotase-like domain superfamily
citN, ybhI, citG, citX, citF, citE, citD, citC, dpiB, dpiA, ygdQ -> Mixed, incl. acetyl-CoA metabolic process, and Citrate carrier CitT-related
citG, citX, citF, citE, citD, citC -> acetyl-CoA metabolic process, and Cytidyltransferase-like domain
abgT_1, abgB, iaaH_1, aspT, dcuD_1, pepT_1, pepE_1, dcuA_1, yflS, APC11504.1, APC11505.1, psiE, abgT_2, pepT_2, APC11517.1, APC11518.1, yfaY, APC11520.1, APC11562.1, hyuC, yxeP, marC_2, xapB_2, marC_1, ybdG, dcuB, APC12855.1, dcuD_3, iaaH_2, sdcS_2, toxB_2, APC13052.1, APC13513.1, dcuA_2, abgT_3, puuP_2, nfdA, xapB_3, APC14069.1 -> Mixed, incl. Dicarboxylic acid transport, and Peptidase family M20/M25/M40
abgT_1, abgB, iaaH_1, aspT, dcuD_1, pepT_1, dcuA_1, yflS, APC11504.1, APC11505.1, psiE, abgT_2, pepT_2, APC11562.1, hyuC, yxeP, dcuB, APC12855.1, dcuD_3, iaaH_2, sdcS_2, toxB_2, APC13052.1, APC13513.1, dcuA_2, abgT_3, puuP_2, nfdA -> Mixed, incl. Dicarboxylic acid transport, and Peptidase family M20/M25/M40
abgT_1, abgB, iaaH_1, APC11504.1, APC11505.1, psiE, abgT_2, pepT_2, APC11562.1, hyuC, yxeP, APC13513.1, abgT_3, puuP_2, nfdA -> Mixed, incl. Dicarboxylic acid transmembrane transporter activity, and Peptidase family M20/M25/M40
abgT_1, abgB, iaaH_1, APC11562.1, hyuC, yxeP, abgT_3 -> Mixed, incl. Dicarboxylic acid transmembrane transporter activity, and Peptidase dimerisation domain
APC11504.1, APC11505.1, psiE, abgT_2, pepT_2 -> Mixed, incl. Peptidase M42, and Endomembrane system
aspT, dcuD_1, pepT_1, dcuA_1, yflS, dcuB, APC12855.1, dcuD_3, iaaH_2, sdcS_2, toxB_2, APC13052.1, dcuA_2 -> Mixed, incl. C4-dicarboxylate transmembrane transporter activity, and Solute carrier family 13
aspT, dcuD_1, pepT_1, dcuB, dcuA_2 -> C4-dicarboxylate transmembrane transporter activity, and TrkA-C domain
pepE_1, marC_2, xapB_2, marC_1, ybdG, xapB_3, APC14069.1 -> Mixed, incl. Nucleoside:H+ symporter, and Multiple antibiotic resistance (MarC)-related
APC10145.1, brnQ, dtpT, cspC, dsrB, cycA, namA_2, dtpA, gltP_1, APC11572.1, tcyP, ydjM, cocE, APC11708.1, APC11710.1, APC11711.1, pepO, pheP, APC12249.1, plaP, puuP_1, APC12252.1, lysP, APC12259.1, gltP_2, nupC, proY_2, sstT, alx, APC13843.1, APC13844.1 -> Mixed, incl. Amino acid permease, and Sodium:dicarboxylate symporter family
brnQ, cspC, dsrB, cycA, gltP_1, APC11572.1, tcyP, ydjM, pheP, APC12249.1, plaP, puuP_1, APC12252.1, lysP, APC12259.1, gltP_2, proY_2, sstT, alx -> Mixed, incl. Amino acid permease, and Sodium:dicarboxylate symporter family
brnQ, cycA, pheP, APC12249.1, plaP, puuP_1, APC12252.1, lysP, APC12259.1, proY_2 -> Amino acid permease, and Amino acid permease
cycA, APC12249.1, plaP, puuP_1, APC12252.1 -> Amino acid permease, and Amino acid permease
alkA, nth, xthA, nfo, ung -> Base excision repair
cspC, dsrB, APC11572.1, tcyP, ydjM -> Mixed, incl. Putative zinc- or iron-chelating domain, and Cold-shock (CSD) domain
dtpT, dtpA, cocE, APC11708.1, APC11710.1, APC11711.1, pepO, nupC -> Mixed, incl. POT family, and Putative inner membrane exporter, YdcZ
adiA, APC10238.1, ynaI, speF, APC10242.1, hutH_1, speG_1, APC10343.1, mtaD, APC10382.1, APC10383.1, nhaA, nhaR, paiA, APC10415.1, speB_2, bltD_1, APC11844.1, APC11845.1, nhaB, speG_2, APC12382.1, epmC, yfcA, proY_1, hutH_2, hutU_1, yvoA_2, hutI, speB, speA, bltD_3, APC13457.1, APC13458.1, yvoA_3, APC13463.1, frc_1, hutU_2, APC13687.1, APC13688.1, APC13689.1, recQ_1, APC13971.1, APC13972.1, APC14086.1, frc_2, APC14088.1, oxc, frc_3 -> Mixed, incl. Arginine and proline metabolism, and Histidine catabolic process
hutH_1, mtaD, APC10382.1, APC10383.1, nhaA, nhaR, APC11844.1, APC11845.1, nhaB, APC12382.1, epmC, yfcA, proY_1, hutH_2, hutU_1, yvoA_2, hutI, APC13457.1, APC13458.1, yvoA_3, APC13463.1, frc_1, hutU_2, APC13971.1 -> Mixed, incl. Histidine catabolic process, and Guanine catabolic process
hutH_1, APC12382.1, epmC, yfcA, proY_1, hutH_2, hutU_1, yvoA_2, hutI, APC13457.1, APC13458.1, yvoA_3, APC13463.1, frc_1, hutU_2, APC13971.1 -> Mixed, incl. Histidine catabolic process, and UbiC transcription regulator-associated
hutH_1, proY_1, hutH_2, hutU_1, yvoA_2, hutI, APC13463.1, frc_1, hutU_2, APC13971.1 -> Histidine catabolic process, and HutD
hutH_1, hutH_2, hutU_1, hutI, hutU_2 -> Histidine catabolic process
dnaA, recF_1, aspS, yebC, ruvC, ruvA, ruvB, hda, recR, ybaB -> Mixed, incl. Four-way junction helicase activity, and Chromosomal replication initiator protein DnaA
mtaD, APC10382.1, APC10383.1, nhaA, nhaR, nhaB -> Guanine catabolic process, and Antiport
dnaA, recF_1, hda, recR, ybaB -> Chromosomal replication initiator protein DnaA, and RecF/RecN/SMC, N-terminal
adiA, APC10238.1, ynaI, speF, APC10242.1, speG_1, APC10343.1, paiA, APC10415.1, speB_2, bltD_1, speG_2, speB, speA, bltD_3, APC13687.1, APC13688.1, APC13689.1, recQ_1, APC14086.1, frc_2, APC14088.1, oxc, frc_3 -> Mixed, incl. Arginine and proline metabolism, and Formyl-CoA:oxalate CoA-transferase
adiA, APC10238.1, ynaI, speF, APC10242.1, paiA, speB_2, bltD_1, speG_2, speB, speA, bltD_3 -> Arginine and proline metabolism, and Mechanosensitive ion channel MscS, conserved site
